Pathway: Naphthalene degradation - Sphingorhabdus sp. YGSMI21
KEGG pathway sphy00626
Organism: Sphingorhabdus sp. YGSMI21 (Prokaryotes > Bacteria > Alphaproteobacteria > Sphingorhabdus)
Projected from a reference pathway through KEGG orthologs, so not all of it need apply to this organism.
Class: Metabolism > Xenobiotics biodegradation and metabolism

## Naphthalene degradation, naphthalene => salicylate (module M00534, partly present)
Step 1: Naphthalene => cis-1,2-Dihydronaphthalene-1,2-diol. Naphthalene + Oxygen + NADH + H+ <=> cis-1,2-Dihydronaphthalene-1,2-diol + NAD+ (R02968, EC 1.14.12.12). Catalysed by naphthalene 1,2-dioxygenase subunit alpha: CHN51_07270.
Step 2: cis-1,2-Dihydronaphthalene-1,2-diol => Naphthalene-1,2-diol. cis-1,2-Dihydronaphthalene-1,2-diol + NAD+ <=> Naphthalene-1,2-diol + NADH + H+ (R04115, EC 1.3.1.29). Catalysed by cis-1,2-dihydro-1,2-dihydroxynaphthalene/dibenzothiophene dihydrodiol dehydrogenase: CHN51_07000.
Step 3: Naphthalene-1,2-diol => 2-Hydroxychromene-2-carboxylate. Naphthalene-1,2-diol + Oxygen <=> 2-Hydroxychromene-2-carboxylate (R04117, EC 1.13.11.56). Catalysed by 1,2-dihydroxynaphthalene dioxygenase: bphC (CHN51_06910).
Step 4: 2-Hydroxychromene-2-carboxylate => trans-o-Hydroxybenzylidenepyruvate. trans-o-Hydroxybenzylidenepyruvate <=> 2-Hydroxychromene-2-carboxylate (R05137, EC 5.99.1.4). Catalysed by 2-hydroxychromene-2-carboxylate isomerase: CHN51_06890.
Step 5: trans-o-Hydroxybenzylidenepyruvate => Salicylaldehyde. Salicylaldehyde + Pyruvate <=> trans-o-Hydroxybenzylidenepyruvate + H2O (R05136, EC 4.1.2.45). Catalysed by trans-o-hydroxybenzylidenepyruvate hydratase-aldolase: CHN51_07055.
Step 6: Salicylaldehyde => Salicylate. Reaction R02941. No gene is listed for this step.

## Further reactions
1-Methylnaphthalene => cis-1,2-Dihydroxy-1,2-dihydro-8-methylnaphthalene. 1-Methylnaphthalene + Oxygen + NADH + H+ <=> cis-1,2-Dihydroxy-1,2-dihydro-8-methylnaphthalene + NAD+ (R06909, EC 1.14.12.12). Catalysed by naphthalene 1,2-dioxygenase subunit alpha: CHN51_07270.
cis-1,2-Dihydroxy-1,2-dihydro-8-methylnaphthalene => 1,2-Dihydroxy-8-methylnaphthalene. cis-1,2-Dihydroxy-1,2-dihydro-8-methylnaphthalene + NAD+ <=> 1,2-Dihydroxy-8-methylnaphthalene + NADH + H+ (R06910, EC 1.3.1.29). Catalysed by cis-1,2-dihydro-1,2-dihydroxynaphthalene/dibenzothiophene dihydrodiol dehydrogenase: CHN51_07000.
1-Hydroxymethylnaphthalene => 1-Naphthaldehyde. 1-Hydroxymethylnaphthalene + NAD+ <=> 1-Naphthaldehyde + NADH + H+ (R06917, EC 1.1.1.1). Catalysed by S-(hydroxymethyl)glutathione dehydrogenase / alcohol dehydrogenase: CHN51_00855, CHN51_01005.
(2-Naphthyl)methanol => 2-Naphthaldehyde. (2-Naphthyl)methanol + NAD+ <=> 2-Naphthaldehyde + NADH + H+ (R06927, EC 1.1.1.1). Catalysed by S-(hydroxymethyl)glutathione dehydrogenase / alcohol dehydrogenase: CHN51_00855, CHN51_01005.
(2-Naphthyl)methanol => cis-1,2-Dihydroxy-1,2-dihydro-7-hydroxymethylnaphthalene. (2-Naphthyl)methanol + Oxygen + NADH + H+ <=> cis-1,2-Dihydroxy-1,2-dihydro-7-hydroxymethylnaphthalene + NAD+ (R06930, EC 1.14.12.12). Catalysed by naphthalene 1,2-dioxygenase subunit alpha: CHN51_07270.
cis-1,2-Dihydroxy-1,2-dihydro-7-hydroxymethylnaphthalene => 1,2-Dihydroxy-7-hydroxymethylnaphthalene. cis-1,2-Dihydroxy-1,2-dihydro-7-hydroxymethylnaphthalene + NAD+ <=> 1,2-Dihydroxy-7-hydroxymethylnaphthalene + NADH + H+ (R06931, EC 1.3.1.29). Catalysed by cis-1,2-dihydro-1,2-dihydroxynaphthalene/dibenzothiophene dihydrodiol dehydrogenase: CHN51_07000.
2-Methylnaphthalene => cis-1,2-Dihydroxy-1,2-dihydro-7-methylnaphthalene. 2-Methylnaphthalene + Oxygen + NADH + H+ <=> cis-1,2-Dihydroxy-1,2-dihydro-7-methylnaphthalene + NAD+ (R06937, EC 1.14.12.12). Catalysed by naphthalene 1,2-dioxygenase subunit alpha: CHN51_07270.
